EMBL GEMs Microvirga lotononidis WSM3557: Polyprenyl Metabolism
Organism: Microvirga lotononidis WSM3557
3 reactions and 2 genes.
The model file names no subsystems; reactions are grouped by the subsystem or pathway that their identifiers have in BiGG, VMH, KEGG or MetaCyc, so a group may be only a fragment of its pathway.

- Farnesyl diphosphate + 7 Isopentenyl diphosphate => 7 Diphosphate + All trans Decaprenyl diphosphate in the cytosol. Decaprenyl synthase (EC 2.5.1.91), encoded by WP_009491143.1.
- Isopentenyl diphosphate + All trans Decaprenyl diphosphate => Diphosphate + Undecaprenyl diphosphate in the cytosol. Undecaprenyl-diphosphate synthase, encoded by WP_009491143.1.
- 2-C-methyl-D-erythritol 2,4-cyclodiphosphate + H+ => 1-hydroxy-2-methyl-2-(E)-butenyl 4-diphosphate + H2O in the cytosol. 2C-methyl-D-erythritol 2,4 cyclodiphosphate dehydratase, encoded by WP_009493249.1.